L-arginine degradation via ADI pathway in Vibrio qinghaiensis

Class: Amino-acid degradation. Proteins placed by automatic annotation (unreviewed entries).

Sub-pathway: carbamoyl phosphate from L-arginine
Step 1 of 2: arginine deiminase (EC 3.5.3.6). Genes: arcA (CCZ37_01605, A0A223MV23), arcA (CCZ37_12025, A0A223N0G2)
  L-arginine + H2O = L-citrulline + NH4(+) [RHEA:19597]
